One subsystem of EMBL GEMs Micromonospora lupini str Lupac 08, a genome-scale metabolic model of Micromonospora lupini str Lupac 08: 8 reactions and 18 genes.
The model file names no subsystems; reactions are grouped by the subsystem or pathway that their identifiers have in BiGG, VMH, KEGG or MetaCyc, so a group may be only a fragment of its pathway.

1. Alanyl aminopeptidase (cys-gly), EC 3.4.13.18
   Cys-Gly + H2O → L-Cysteine + Glycine  (cytosol)
   Genes: WP_007463242.1 or WP_039906726.1 or WP_039907312.1

2. Cysteine Desulfhydrase, EC 4.4.1.8
   L-Cysteine + H2O → Hydrogen sulfide + Ammonium + Pyruvate  (cytosol)
   Genes: WP_007462833.1

3. Cysteine synthase, EC 2.5.1.65
   O-Acetyl-L-serine + Hydrogen sulfide → Acetate + L-Cysteine + H+  (cytosol)
   Genes: WP_007454521.1 or WP_007456114.1 or WP_007463624.1

4. Sulfate adenyltransferase, EC 2.7.7.4
   ATP + GTP + H2O + Sulfate → Adenosine 5'-phosphosulfate + GDP + Phosphate + Diphosphate  (cytosol)
   Genes: WP_007465313.1 or (WP_007455400.1 and WP_007455401.1)

5. Adenylyl-sulfate kinase, EC 2.7.1.25
   Adenosine 5'-phosphosulfate + ATP → ADP + H+ + 3'-Phosphoadenylyl sulfate  (cytosol)
   Genes: WP_007460417.1 or WP_007464988.1 or (WP_007455400.1 and WP_007455401.1)

6. Phosphoadenylyl-sulfate reductase (thioredoxin), EC 1.8.4.8
   3'-Phosphoadenylyl sulfate + Reduced thioredoxin → 2 H+ + Adenosine 3',5'-bisphosphate + Sulfite + Oxidized thioredoxin  (cytosol)
   Genes: WP_007453873.1 or WP_007455291.1 or WP_007464706.1

7. 3',5'-bisphosphate nucleotidase, EC 3.1.3.7
   H2O + Adenosine 3',5'-bisphosphate → AMP + Phosphate  (cytosol)
   Genes: WP_007455399.1 or WP_007463545.1

8. Serine O-acetyltransferase, EC 2.3.1.30
   Acetyl-CoA + L-Serine ⇌ O-Acetyl-L-serine + CoA  (cytosol)
   Genes: WP_039908727.1

Genes: WP_007460417.1, WP_007464988.1, WP_007455400.1, WP_007455401.1, WP_007463242.1, WP_039906726.1, WP_039907312.1, WP_007455399.1, WP_007463545.1, WP_007462833.1, WP_007454521.1, WP_007456114.1, WP_007463624.1, WP_007453873.1, WP_007455291.1, WP_007464706.1, WP_007465313.1, WP_039908727.1

Subsystem: Cysteine Metabolism